Lipoprotein biosynthesis (N-acyl transfer) in Aquipluma nitroreducens

Class: Protein modification. Proteins placed by automatic annotation (unreviewed entries).

Member: apolipoprotein N-acyltransferase (EC 2.3.1.269). Genes: lnt (AQPE_0918, A0A5K7S5D4)
  N-terminal S-1,2-diacyl-sn-glyceryl-L-cysteinyl-[lipoprotein] + a glycerophospholipid = N-acyl-S-1,2-diacyl-sn-glyceryl-L-cysteinyl-[lipoprotein] + a 2-acyl-sn-glycero-3-phospholipid + H(+) [RHEA:48228]
